Organism: Sphingobium fontiphilum. Proteins placed by automatic annotation (unreviewed entries).

Sub-pathway: L-histidine from 5-phospho-alpha-D-ribose 1-diphosphate
Step 1 of 9: ATP phosphoribosyltransferase (EC 2.4.2.17). Genes: hisG (GGR44_002196, A0A7W6GPL4)
  1-(5-phospho-beta-D-ribosyl)-ATP + diphosphate = 5-phospho-alpha-D-ribose 1-diphosphate + ATP [RHEA:18473]
Step 2 of 9: phosphoribosyl-ATP diphosphatase (EC 3.6.1.31). Genes: hisE (GGR44_001524, A0A7W6DEP5)
  1-(5-phospho-beta-D-ribosyl)-ATP + H2O = 1-(5-phospho-beta-D-ribosyl)-5'-AMP + diphosphate + H(+) [RHEA:22828]
Step 3 of 9: phosphoribosyl-AMP cyclohydrolase (EC 3.5.4.19); phosphoribosyl-ATP diphosphatase (EC 3.6.1.31). Genes: hisI (GGR44_000367, A0A7W6DCH1)
  1-(5-phospho-beta-D-ribosyl)-5'-AMP + H2O = 1-(5-phospho-beta-D-ribosyl)-5-[(5-phospho-beta-D-ribosylamino)methylideneamino]imidazole-4-carboxamide [RHEA:20049]
  1-(5-phospho-beta-D-ribosyl)-ATP + H2O = 1-(5-phospho-beta-D-ribosyl)-5'-AMP + diphosphate + H(+) [RHEA:22828]
Step 4 of 9: 1-(5-phosphoribosyl)-5-[(5-phosphoribosylamino)methylideneamino]imidazole-4-carboxamide isomerase (EC 5.3.1.16). Genes: hisA (GGR44_002065, A0A7W6DGM3)
  1-(5-phospho-beta-D-ribosyl)-5-[(5-phospho-beta-D-ribosylamino)methylideneamino]imidazole-4-carboxamide = 5-[(5-phospho-1-deoxy-D-ribulos-1-ylimino)methylamino]-1-(5-phospho-beta-D-ribosyl)imidazole-4-carboxamide [RHEA:15469]
Step 5 of 9: imidazole glycerol-phosphate synthase (EC 4.3.2.10). Genes: hisF (GGR44_001525, A0A7W6DIC0)
  5-[(5-phospho-1-deoxy-D-ribulos-1-ylimino)methylamino]-1-(5-phospho-beta-D-ribosyl)imidazole-4-carboxamide + L-glutamine = D-erythro-1-(imidazol-4-yl)glycerol 3-phosphate + 5-amino-1-(5-phospho-beta-D-ribosyl)imidazole-4-carboxamide + L-glutamate + H(+) [RHEA:24793]
Step 5 of 9: imidazole glycerol-phosphate synthase (EC 4.3.2.10); glutaminase (EC 3.5.1.2). Genes: hisH (GGR44_002064, A0A7W6DFM4)
  5-[(5-phospho-1-deoxy-D-ribulos-1-ylimino)methylamino]-1-(5-phospho-beta-D-ribosyl)imidazole-4-carboxamide + L-glutamine = D-erythro-1-(imidazol-4-yl)glycerol 3-phosphate + 5-amino-1-(5-phospho-beta-D-ribosyl)imidazole-4-carboxamide + L-glutamate + H(+) [RHEA:24793]
  L-glutamine + H2O = L-glutamate + NH4(+) [RHEA:15889]
Step 6 of 9: imidazoleglycerol-phosphate dehydratase (EC 4.2.1.19). Genes: hisB (GGR44_002063, A0A7W6GP19)
  D-erythro-1-(imidazol-4-yl)glycerol 3-phosphate = 3-(imidazol-4-yl)-2-oxopropyl phosphate + H2O [RHEA:11040]
Step 7 of 9: histidinol-phosphate transaminase (EC 2.6.1.9). Genes: hisC (GGR44_001723, A0A7W6DN60)
  L-histidinol phosphate + 2-oxoglutarate = 3-(imidazol-4-yl)-2-oxopropyl phosphate + L-glutamate [RHEA:23744]
Step 9 of 9: histidinol dehydrogenase (EC 1.1.1.23). Genes: hisD (GGR44_002195, A0A7W6GPH0)
  L-histidinol + 2 NAD(+) + H2O = L-histidine + 2 NADH + 3 H(+) [RHEA:20641]

Pathway: L-histidine biosynthesis (amino-acid biosynthesis) in Sphingobium fontiphilum.
